Organism: Puccinia sorghi. Proteins placed by automatic annotation (unreviewed entries).

Sub-pathway: acetoacetate from (S)-3-hydroxy-3-methylglutaryl-CoA
Step 1 of 1: hydroxymethylglutaryl-CoA lyase (EC 4.1.3.4). Genes: VP01_40g8 (A0A0L6URD4)
  (3S)-3-hydroxy-3-methylglutaryl-CoA = acetoacetate + acetyl-CoA [RHEA:24404]

Pathway: (S)-3-hydroxy-3-methylglutaryl-CoA degradation (metabolic intermediate metabolism) in Puccinia sorghi.
